Selenocysteinyl-tRNA(Sec) biosynthesis in Metallosphaera hakonensis JCM 8857 = DSM 7519

Class: Aminoacyl-tRNA biosynthesis. Proteins placed by automatic annotation (unreviewed entries).

Sub-pathway: L-seryl-tRNA(Sec) from L-serine and tRNA(Sec)
Step 1 of 1: serine--tRNA ligase (EC 6.1.1.11). Genes: serS (DFR87_08745, A0A2U9IUU6)
  tRNA(Ser) + L-serine + ATP = L-seryl-tRNA(Ser) + AMP + diphosphate + H(+) [RHEA:12292]
  tRNA(Sec) + L-serine + ATP = L-seryl-tRNA(Sec) + AMP + diphosphate + H(+) [RHEA:42580]
